One subsystem of Path2Models BMID000000140964, a genome-scale metabolic model of Vitis vinifera: 23 reactions and 69 genes.
The model assigns no subsystems; reactions are grouped by the KEGG pathway of their KEGG reaction, so a group may be only a fragment of its pathway. Arrows are two-way because the pipeline did not curate directions.

1. D-fructose-1,6-bisphosphate D-glyceraldehyde-3-phosphate-lyase (glycerone-phosphate-forming), EC 4.1.2.13
   D-fructofuranose 1,6-bisphosphate(4-) <=> D-glyceraldehyde 3-phosphate + glycerone phosphate  (intracellular)
   Genes: LOC100245998 or LOC100262354 or LOC100265177 or LOC100267988 or LOC100852851

2. D-glyceraldehyde-3-phosphate:NAD+ oxidoreductase (phosphorylating), EC 1.2.1.12, 1.2.1.13, 1.2.1.59
   H(+) + NADH(2-) + 3-phosphonato-D-glyceroyl phosphate(4-) <=> D-glyceraldehyde 3-phosphate + NAD(+) + phosphate  (intracellular)
   Genes: LOC100233024 or LOC100242264 or LOC100264789 or LOC100265689 or LOC100246378 or LOC100259814

3. D-glyceraldehyde-3-phosphate aldose-ketose-isomerase, EC 5.3.1.1
   glycerone phosphate <=> D-glyceraldehyde 3-phosphate  (intracellular)
   Genes: LOC100248352 or LOC100260576 or LOC100263345

4. Sedoheptulose-7-phosphate:D-glyceraldehyde-3-phosphate glycolaldehyde transferase, EC 2.2.1.1
   sedoheptulose 7-phosphate(2-) + D-glyceraldehyde 3-phosphate <=> D-xylulose 5-phosphate(2-) + D-ribose 5-phosphate  (intracellular)
   Genes: LOC100248004

5. D-ribose-5-phosphate aldose-ketose-isomerase, EC 5.3.1.20, 5.3.1.6
   D-ribulose 5-phosphate(2-) <=> D-ribose 5-phosphate  (intracellular)
   Genes: LOC100240835 or LOC100247460 or LOC100264080

6. D-Ribulose-5-phosphate 3-epimerase, EC 5.1.3.1
   D-xylulose 5-phosphate(2-) <=> D-ribulose 5-phosphate(2-)  (intracellular)
   Genes: LOC100242409 or LOC100267206

7. ATP:D-ribulose-5-phosphate 1-phosphotransferase, EC 2.7.1.19
   H(+) + D-ribulose 1,5-bisphosphate(4-) + ADP <=> D-ribulose 5-phosphate(2-) + ATP  (intracellular)
   Genes: LOC100244092 or LOC100256246

8. D-Fructose 6-phosphate:D-glyceraldehyde-3-phosphate glycolaldehyde transferase, EC 2.2.1.1
   D-xylulose 5-phosphate(2-) + D-erythrose 4-phosphate(2-) <=> D-glyceraldehyde 3-phosphate + beta-D-fructofuranose 6-phosphate(2-)  (intracellular)
   Genes: LOC100248004

9. D-glyceraldehyde-3-phosphate:NADP+ oxidoreductase (phosphorylating), EC 1.2.1.13, 1.2.1.59
   H(+) + 3-phosphonato-D-glyceroyl phosphate(4-) + NADPH <=> NADP(+) + D-glyceraldehyde 3-phosphate + phosphate  (intracellular)
   Genes: LOC100246378 or LOC100259814 or LOC100233024 or LOC100242264 or LOC100264789 or LOC100265689

10. (S)-Malate:NADP+ oxidoreductase(oxaloacetate-decarboxylating), EC 1.1.1.38, 1.1.1.39, 1.1.1.40, 4.1.1.3
   CO(2) + pyruvate + NADPH <=> NADP(+) + (S)-malate  (intracellular)
   Genes: VVME2 or NADP-ME or LOC100249166 or LOC100241371 or LOC100261633

11. (S)-malate:NAD+ oxidoreductase, EC 1.1.1.299, 1.1.1.37, 1.1.1.38
   H(+) + NADH(2-) + oxaloacetate <=> NAD(+) + (S)-malate  (intracellular)
   Genes: MDH or LOC100232924 or LOC100247511 or LOC100248145 or LOC100253273 or LOC100253724 or LOC100256452 or LOC100260994 or LOC100265585

12. (S)-malate:NAD+ oxidoreductase (decarboxylating), EC 1.1.1.38, 1.1.1.39, 1.1.1.40, 4.1.1.3
   NAD(+) + (S)-malate <=> NADH(2-) + CO(2) + pyruvate  (intracellular)
   Genes: LOC100241371 or LOC100261633 or VVME2 or NADP-ME or LOC100249166

13. ATP:oxaloacetate carboxy-lyase (transphosphorylating;phosphoenolpyruvate-forming), EC 4.1.1.49
   CO(2) + ADP + phosphoenolpyruvate <=> ATP + oxaloacetate  (intracellular)
   Genes: LOC100256754 or LOC100233103 or LOC100247335 or LOC100267525

14. L-Aspartate:2-oxoglutarate aminotransferase, EC 2.6.1.1
   oxaloacetate + L-glutamate <=> 2-oxoglutarate + L-aspartate(1-)  (intracellular)
   Genes: LOC100242364 or LOC100243028 or LOC100254127 or LOC100256163 or LOC100268005 or LOC100241156 or LOC100261274

15. L-Alanine:2-oxoglutarate aminotransferase, EC 2.6.1.2
   pyruvate + L-glutamate <=> 2-oxoglutarate + L-alanine zwitterion  (intracellular)
   Genes: LOC100241156 or LOC100261274 or LOC100243935 or LOC100251671 or LOC100258727 or LOC100261927 or LOC100242364 or LOC100243028 or LOC100254127 or LOC100256163 or LOC100268005

16. phosphate:oxaloacetate carboxy-lyase (adding phosphate;phosphoenolpyruvate-forming), EC 4.1.1.31
   H(+) + oxaloacetate + phosphate <=> CO(2) + H2O + phosphoenolpyruvate  (intracellular)
   Genes: LOC100233103 or LOC100247335 or LOC100267525 or LOC100256754

17. 3-phospho-D-glycerate carboxy-lyase (dimerizing; D-ribulose-1,5-bisphosphate-forming), EC 4.1.1.39
   2 H(+) + 2 3-phospho-D-glycerate <=> D-ribulose 1,5-bisphosphate(4-) + CO(2) + H2O  (intracellular)
   Genes: LOC100256536 or LOC100267942 or rbcL or rbcL

18. ATP:pyruvate,phosphate phosphotransferase, EC 2.7.9.1
   pyruvate + ATP + phosphate <=> H(+) + diphosphate(3-) + AMP + phosphoenolpyruvate  (intracellular)
   Genes: LOC100247690

19. (S)-malate:NADP+ oxidoreductase, EC 1.1.1.299, 1.1.1.82
   H(+) + oxaloacetate + NADPH <=> NADP(+) + (S)-malate  (intracellular)
   Genes: LOC100247974

20. D-Fructose-1,6-bisphosphate 1-phosphohydrolase, EC 3.1.3.11
   H2O + D-fructofuranose 1,6-bisphosphate(4-) <=> beta-D-fructofuranose 6-phosphate(2-) + phosphate  (intracellular)
   Genes: LOC100240924 or 100247107 or LOC100247753 or LOC100264087 or LOC100242301 or LOC100242517 or LOC100243946 or LOC100853702 or LOC100245746 or LOC100251605 or LOC100853702

21. Sedoheptulose 1,7-bisphosphate D-glyceraldehyde-3-phosphate-lyase, EC 4.1.2.-, 4.1.2.13
   D-erythrose 4-phosphate(2-) + glycerone phosphate <=> sedoheptulose 1,7-bisphosphate(4-)  (intracellular)
   Genes: LOC100245998 or LOC100262354 or LOC100265177 or LOC100267988 or LOC100852851

22. Sedoheptulose 1,7-bisphosphate 1-phosphohydrolase, EC 3.1.3.11, 3.1.3.37
   sedoheptulose 7-phosphate(2-) + phosphate <=> sedoheptulose 1,7-bisphosphate(4-) + H2O  (intracellular)
   Genes: LOC100260169

23. ATP:3-phospho-D-glycerate 1-phosphotransferase, EC 2.7.2.3
   3-phosphonato-D-glyceroyl phosphate(4-) + ADP <=> 3-phospho-D-glycerate + ATP  (intracellular)
   Genes: LOC100244419 or LOC100249576

Genes: LOC100245998, LOC100262354, LOC100265177, LOC100267988, LOC100852851, LOC100233024, LOC100242264, LOC100264789, LOC100265689, LOC100246378, LOC100259814, LOC100248352, LOC100260576, LOC100263345, LOC100240924, 100247107, LOC100247753, LOC100264087, LOC100242301, LOC100242517, LOC100243946, LOC100853702, LOC100245746, LOC100251605, LOC100244419, LOC100249576, LOC100256754, LOC100233103, LOC100247335, LOC100267525, MDH, LOC100232924, LOC100247511, LOC100248145, LOC100253273, LOC100253724, LOC100256452, LOC100260994, LOC100265585, LOC100248004, LOC100240835, LOC100247460, LOC100264080, LOC100242409, LOC100267206, LOC100242364, LOC100243028, LOC100254127, LOC100256163, LOC100268005, LOC100241156, LOC100261274, LOC100243935, LOC100251671, LOC100258727, LOC100261927, LOC100247690, LOC100241371, LOC100261633, VVME2, NADP-ME, LOC100249166, LOC100247974, LOC100260169, LOC100244092, LOC100256246, LOC100256536, LOC100267942, rbcL

Subsystem: Carbon fixation in photosynthetic organisms